Pathway: Diterpenoid biosynthesis - Podospora pseudopauciseta
KEGG pathway ppsp00904
Organism: Podospora pseudopauciseta (Eukaryotes > Fungi > Ascomycetes > Sordariomycetes)
Derived from the reference map by orthology, which does not show that the pathway is active here.
Only part of this genome's gene assignments is listed here.
Class: Metabolism > Metabolism of terpenoids and polyketides

Reactions:
* ent-Kaurene => Kaur-16-en-18-ol. ent-Kaurene + [Reduced NADPH---hemoprotein reductase] + Oxygen <=> Kaur-16-en-18-ol + [Oxidized NADPH---hemoprotein reductase] + H2O (R06291, EC 1.14.14.86). Catalysed by ent-kaurene oxidase: QC763_202100, QC763_501290.
* Kaur-16-en-18-ol => Kaur-16-en-18-al. Kaur-16-en-18-ol + [Reduced NADPH---hemoprotein reductase] + Oxygen <=> Kaur-16-en-18-al + [Oxidized NADPH---hemoprotein reductase] + 2 H2O (R06292, EC 1.14.14.86). Catalysed by ent-kaurene oxidase: QC763_202100, QC763_501290.
* Kaur-16-en-18-al => Kaur-16-en-18-oic acid. Kaur-16-en-18-al + [Reduced NADPH---hemoprotein reductase] + Oxygen <=> Kaur-16-en-18-oic acid + [Oxidized NADPH---hemoprotein reductase] + H2O (R06293, EC 1.14.14.86). Catalysed by ent-kaurene oxidase: QC763_202100, QC763_501290.
